L-selenocysteine biosynthesis I (bacteria) in Pelvetia canaliculata
Subsystem of phaeogem Pelvetia canaliculata, a genome-scale metabolic model of Pelvetia canaliculata. It holds 3 reactions and 12 genes.

1. ATP:selenide, water phosphotransferase
   H2O + selenide + ATP → selenophosphate + phosphate + AMP  (cytosol)
   Genes: P_canaliculata_contig7777_21453_1

2. L-selenocysteinyl-tRNASec synthase selenocysteine synthase
   selenophosphate + an L-seryl-[tRNAsec] → phosphate + an L-selenocysteinyl-[tRNAsec]  (cytosol)
   Genes: P_canaliculata_contig92474_23231_1

3. RXN0-2161
   a tRNAsec + ATP + L-serine → an L-seryl-[tRNAsec] + diphosphate + AMP  (cytosol)
   Genes: (P_canaliculata_contig5682_18713_1) or (P_canaliculata_contig2723_12615_1) or (P_canaliculata_contig9422_23436_1) or (P_canaliculata_contig22806_11113_1) or (P_canaliculata_contig1648_7928_1) or (P_canaliculata_contig14636_5872_1) or (P_canaliculata_contig3661_15092_1) or (P_canaliculata_contig4632_17049_1) or (P_canaliculata_contig44_16605_1) or (P_canaliculata_contig27873_12856_1)